A KEGG organism pathway
Organism: Halapricum salinum (Prokaryotes > Archaea > Methanobacteriota > Halapricum)
Genes are placed on KEGG's reference pathway by orthology. The organism may not use every step.

Genes
* DV733_12580: phosphopyruvate hydratase [K01689; EC 4.2.1.11]
* DV733_02805: RNB domain-containing ribonuclease [K12573; EC 3.1.13.1]
* DV733_00900: ribonuclease J [K12574; EC 3.1.-.-]
* DV733_05315: hypothetical protein [K04043]
* DV733_16395: molecular chaperone DnaK [K04043]
* ppk1 (DV733_10270): polyphosphate kinase 1 [K00937; EC 2.7.4.1]

Name of this pathway: RNA degradation - Halapricum salinum
KEGG pathway hsn03018
Class: Genetic Information Processing > Folding, sorting and degradation

The correct processing, quality control and turnover of cellular RNA molecules are critical to many aspects in the expression of genetic information. In eukaryotes, two major pathways of mRNA decay exist and both pathways are initiated by poly(A) shortening of the mRNA. In the 5' to 3' pathway, this is followed by decapping which then permits the 5' to 3' exonucleolytic degradation of transcripts. In the 3' to 5' pathway, the exosome, a large multisubunit complex, plays a key role. The exosome exists in archaeal cells, too. In bacteria, endoribonuclease E, a key enzyme involved in RNA decay and processing, organizes a protein complex called degradosome. RNase E or R interacts with the phosphate-dependent exoribonuclease polynucleotide phosphorylase, DEAD-box helicases, and additional factors in the RNA-degrading complex.
